Galactose metabolism - Aspergillus nidulans
KEGG pathway ani00052
Organism: Aspergillus nidulans (Eukaryotes > Fungi > Ascomycetes > Eurotiomycetes)
Projected from a reference pathway through KEGG orthologs, so not all of it need apply to this organism.
Class: Metabolism > Carbohydrate metabolism

[Galactose degradation, Leloir pathway, galactose => alpha-D-glucose-1P (module M00632, complete in this genome)]
1) D-Galactose <=> alpha-D-Galactose (R10619, EC 5.1.3.3). Catalysed by aldose 1-epimerase: ANIA_03184, ANIA_03432.
2) alpha-D-Galactose => alpha-D-Galactose 1-phosphate. ATP + alpha-D-Galactose <=> ADP + alpha-D-Galactose 1-phosphate (R01092, EC 2.7.1.6). Catalysed by galactokinase: ANIA_04957.
3) alpha-D-Galactose 1-phosphate + UDP-glucose <=> UDP-alpha-D-galactose + D-Glucose 1-phosphate. UDP-glucose + alpha-D-Galactose 1-phosphate <=> D-Glucose 1-phosphate + UDP-alpha-D-galactose (R00955, EC 2.7.7.12). Catalysed by UDPglucose--hexose-1-phosphate uridylyltransferase: ANIA_06182.
4) UDP-alpha-D-galactose <=> UDP-glucose. UDP-glucose <=> UDP-alpha-D-galactose (R00291, EC 5.1.3.2). Catalysed by UDP-glucose 4-epimerase: ANIA_02951, ANIA_04727.

[Further reactions]
* UDP-alpha-D-galactose <=> UDP-alpha-D-galactofuranose (R00505, EC 5.4.99.9). Catalysed by UDP-galactopyranose mutase: ANIA_03112.
* D-Galactonate => 2-Dehydro-3-deoxy-D-galactonate. D-Galactonate <=> 2-Dehydro-3-deoxy-D-galactonate + H2O (R03033, EC 4.2.1.6). Catalysed by galactonate dehydratase: ANIA_10599, ANIA_10600.
* D-Tagatose 6-phosphate <=> D-Tagatose 1,6-bisphosphate. D-Tagatose 6-phosphate + ATP <=> D-Tagatose 1,6-bisphosphate + ADP (R03236, EC 2.7.1.11). Catalysed by 6-phosphofructokinase 1: ANIA_03223.
* D-Tagatose 6-phosphate <=> D-Tagatose 1,6-bisphosphate. CTP + D-Tagatose 6-phosphate <=> CDP + D-Tagatose 1,6-bisphosphate (R03237, EC 2.7.1.11). Catalysed by 6-phosphofructokinase 1: ANIA_03223.
* D-Tagatose 6-phosphate <=> D-Tagatose 1,6-bisphosphate. UTP + D-Tagatose 6-phosphate <=> UDP + D-Tagatose 1,6-bisphosphate (R03238, EC 2.7.1.11). Catalysed by 6-phosphofructokinase 1: ANIA_03223.
* D-Tagatose 6-phosphate <=> D-Tagatose 1,6-bisphosphate. ITP + D-Tagatose 6-phosphate <=> IDP + D-Tagatose 1,6-bisphosphate (R03239, EC 2.7.1.11). Catalysed by 6-phosphofructokinase 1: ANIA_03223.
* Lactose => alpha-D-Glucose + D-Galactose. Lactose + H2O <=> alpha-D-Glucose + D-Galactose (R01678, EC 3.2.1.23). Catalysed by beta-galactosidase: ANIA_02463, ANIA_03201, ANIA_06388.
* alpha-D-Glucose <=> alpha-D-Glucose 6-phosphate. ATP + alpha-D-Glucose <=> ADP + alpha-D-Glucose 6-phosphate (R01786, EC 2.7.1.1). Catalysed by hexokinase: ANIA_02638, ANIA_04255, ANIA_07459.
* Galactan => D-Galactose. Galactan + H2O <=> D-Galactose + Galactan (R01105, EC 3.2.1.23). Catalysed by beta-galactosidase: ANIA_02463, ANIA_03201, ANIA_06388.
* alpha-D-Galactosyl-(1->3)-1D-myo-inositol <=> D-Galactose + myo-Inositol. alpha-D-Galactosyl-(1->3)-1D-myo-inositol + H2O <=> myo-Inositol + D-Galactose (R01194, EC 3.2.1.22). Catalysed by alpha-galactosidase: ANIA_07152, ANIA_07624, ANIA_08138, ANIA_08392, ANIA_09035.
* Raffinose => Sucrose. Raffinose + H2O <=> D-Galactose + Sucrose (R01103, EC 3.2.1.22). Catalysed by alpha-galactosidase: ANIA_07152, ANIA_07624, ANIA_08138, ANIA_08392, ANIA_09035.
* Sucrose => D-Glucose + D-Fructose. Sucrose + H2O <=> D-Fructose + D-Glucose (R00801, EC 3.2.1.10, 3.2.1.20, 3.2.1.26). Catalysed by oligo-1,6-glucosidase: ANIA_10420; alpha-glucosidase: ANIA_00941, ANIA_02017, ANIA_04843, ANIA_07345, ANIA_08953; beta-fructofuranosidase: ANIA_03837.
* Raffinose => Melibiose. Raffinose + H2O <=> Melibiose + D-Fructose (R02410, EC 3.2.1.26). Catalysed by beta-fructofuranosidase: ANIA_03837.
* Melibiose => D-Galactose + D-Glucose. Melibiose + H2O <=> D-Galactose + D-Glucose (R01101, EC 3.2.1.22). Catalysed by alpha-galactosidase: ANIA_07152, ANIA_07624, ANIA_08138, ANIA_08392, ANIA_09035.
* Stachyose => D-Galactose + Raffinose. Stachyose + H2O <=> Raffinose + D-Galactose (R03634, EC 3.2.1.22). Catalysed by alpha-galactosidase: ANIA_07152, ANIA_07624, ANIA_08138, ANIA_08392, ANIA_09035.
* Stachyose => D-Gal alpha 1->6D-Gal alpha 1->6D-Glucose. Stachyose + H2O <=> D-Gal alpha 1->6D-Gal alpha 1->6D-Glucose + D-Fructose (R03635, EC 3.2.1.26). Catalysed by beta-fructofuranosidase: ANIA_03837.
* D-Gal alpha 1->6D-Gal alpha 1->6D-Glucose => Melibiose + D-Galactose. D-Gal alpha 1->6D-Gal alpha 1->6D-Glucose + H2O <=> D-Galactose + Melibiose (R05549, EC 3.2.1.22). Catalysed by alpha-galactosidase: ANIA_07152, ANIA_07624, ANIA_08138, ANIA_08392, ANIA_09035.
* D-Glucose 1-phosphate <=> UDP-glucose. UTP + D-Glucose 1-phosphate <=> Diphosphate + UDP-glucose (R00289, EC 2.7.7.9). Catalysed by UTP--glucose-1-phosphate uridylyltransferase: ANIA_09148.
* D-Glucose 1-phosphate <=> alpha-D-Glucose 6-phosphate (R00959, EC 5.4.2.2). Catalysed by phosphoglucomutase: ANIA_02867, ANIA_04591.
* 3-beta-D-Galactosyl-sn-glycerol <=> Glycerol + D-Galactose. 3-beta-D-Galactosyl-sn-glycerol + H2O <=> D-Galactose + Glycerol (R01104, EC 3.2.1.22). Catalysed by alpha-galactosidase: ANIA_07152, ANIA_07624, ANIA_08138, ANIA_08392, ANIA_09035.
* Epimelibiose <=> D-Mannose + D-Galactose. Epimelibiose + H2O <=> D-Mannose + D-Galactose (R01329, EC 3.2.1.22). Catalysed by alpha-galactosidase: ANIA_07152, ANIA_07624, ANIA_08138, ANIA_08392, ANIA_09035.
* Melibiitol <=> D-Sorbitol + D-Galactose. Melibiitol + H2O <=> D-Sorbitol + D-Galactose (R02926, EC 3.2.1.22). Catalysed by alpha-galactosidase: ANIA_07152, ANIA_07624, ANIA_08138, ANIA_08392, ANIA_09035.

[Compounds on the reference map, across all species]
UDP-glucose; D-Glucose; UDP-alpha-D-galactose; D-Fructose 6-phosphate; Sucrose; D-Fructose; D-Glucose 1-phosphate; Glycerone phosphate; Glycerol; D-Glyceraldehyde 3-phosphate; D-Galactose; myo-Inositol; D-Mannose; Lactose; alpha-D-Glucose; alpha-D-Galactose 1-phosphate; Raffinose; D-Glyceraldehyde; alpha-D-Glucose 6-phosphate; D-Sorbitol; D-Tagatose; D-Galactonate; alpha-D-Galactose; D-Tagatose 6-phosphate; D-Galactose 6-phosphate; N-Acetyl-D-galactosamine; 2-Dehydro-3-deoxy-D-galactonate; alpha-D-Galactosyl-(1->3)-1D-myo-inositol; 2-Dehydro-3-deoxy-6-phospho-D-galactonate; Stachyose; Galactitol; D-Galactosamine; D-Galactono-1,5-lactone; D-Galactono-1,4-lactone; UDP-alpha-D-galactofuranose; D-Tagatose 1,6-bisphosphate; Lactose 6'-phosphate; Melibiitol; Epimelibiose; 3-beta-D-Galactosyl-sn-glycerol; Melibiose; D-Gal alpha 1->6D-Gal alpha 1->6D-Glucose; Galactan; Galactitol 1-phosphate; N-Acetyl-D-galactosamine 6-phosphate; D-Galactosamine 6-phosphate

[Modules complete in this genome]
* Galactose degradation, Leloir pathway, galactose => alpha-D-glucose-1P (M00632)
* UDP-Gal biosynthesis, Gal => UDP-Gal (M00554)
* UDP-Galf biosynthesis, UDP-Glc => UDP-Galf (M01004)

[Related pathways]
* Glycolysis / Gluconeogenesis; Pentose phosphate pathway; Pentose and glucuronate interconversions; Fructose and mannose metabolism; Amino sugar and nucleotide sugar metabolism
